Organism: Andreesenella acetica. Proteins placed by automatic annotation (unreviewed entries).

Sub-pathway: XMP from xanthine
Step 1 of 1: xanthine phosphoribosyltransferase (EC 2.4.2.22). Genes: xpt (CACET_c33390, A0A0D8IBR5)
  XMP + diphosphate = xanthine + 5-phospho-alpha-D-ribose 1-diphosphate [RHEA:10800]

Pathway: XMP biosynthesis via salvage pathway (purine metabolism) in Andreesenella acetica.
